Organism: Sequoiadendron giganteum
Source: MapMan bin assignment (PLAZA 5.0)

Genes assigned to this bin (7):
SEGI_00035, SEGI_09851, SEGI_17096, SEGI_21326, SEGI_24015, SEGI_36500, SEGI_40730

MapMan bin: Coenzyme metabolism > tetrahydrofolate metabolism > tetrahydrofolate (THF) interconversions > bifunctional 5,10-methylene-THF dehydrogenase and 5,10-methenyl-THF cyclohydrolase
Identifier: 7.5.7.2
Parent bin: Coenzyme metabolism > tetrahydrofolate metabolism > tetrahydrofolate (THF) interconversions
